# C.cajan_39141 targets

Organism: Cajanus cajan
Source: PlantRegMap
Method: promoter scan with the factor's binding motif, no further support

Genes with the motif in their promoter (380):
C.cajan_03745, C.cajan_23563, C.cajan_17609, C.cajan_26456, C.cajan_06808, C.cajan_07372, C.cajan_31706, C.cajan_30011, C.cajan_14881, C.cajan_06778, C.cajan_36442, C.cajan_34043, C.cajan_07377, C.cajan_39112, C.cajan_18782, C.cajan_31972, C.cajan_24369, C.cajan_09655, C.cajan_05904, C.cajan_11321, C.cajan_20852, C.cajan_39338, C.cajan_01923, C.cajan_34896, C.cajan_25527,
C.cajan_11679, C.cajan_38197, C.cajan_19227, C.cajan_33011, C.cajan_24796, C.cajan_07270, C.cajan_00600, C.cajan_12866, C.cajan_43810, C.cajan_22511, C.cajan_09834, C.cajan_46616, C.cajan_03243, C.cajan_09974, C.cajan_25669, C.cajan_19726, C.cajan_46752, C.cajan_43285, C.cajan_39105, C.cajan_36320, C.cajan_46518, C.cajan_18103, C.cajan_16705, C.cajan_47484, C.cajan_42840,
C.cajan_02824, C.cajan_07149, C.cajan_15220, C.cajan_36297, C.cajan_36660, C.cajan_06155, C.cajan_32342, C.cajan_19164, C.cajan_18348, C.cajan_11477, C.cajan_00963, C.cajan_37930, C.cajan_07863, C.cajan_04076, C.cajan_44510, C.cajan_23049, C.cajan_19731, C.cajan_36377, C.cajan_33060, C.cajan_48179, C.cajan_20848, C.cajan_37357, C.cajan_48036, C.cajan_31398, C.cajan_34854,
C.cajan_10131, C.cajan_15351, C.cajan_28149, C.cajan_16174, C.cajan_42979, C.cajan_24978, C.cajan_14209, C.cajan_13618, C.cajan_45145, C.cajan_16335, C.cajan_38451, C.cajan_09567, C.cajan_22156, C.cajan_09188, C.cajan_46467, C.cajan_30424, C.cajan_04174, C.cajan_37102, C.cajan_23652, C.cajan_44231, C.cajan_44968, C.cajan_41094, C.cajan_37773, C.cajan_12191, C.cajan_16688,
C.cajan_27702, C.cajan_29648, C.cajan_33778, C.cajan_06839, C.cajan_27649, C.cajan_15223, C.cajan_28327, C.cajan_16195, C.cajan_29370, C.cajan_23960, C.cajan_34451, C.cajan_43445, C.cajan_12283, C.cajan_39787, C.cajan_13405, C.cajan_40117, C.cajan_05534, C.cajan_06463, C.cajan_25900, C.cajan_42783, C.cajan_16681, C.cajan_42959, C.cajan_30373, C.cajan_12035, C.cajan_43239,
C.cajan_44731, C.cajan_42803, C.cajan_16206, C.cajan_40378, C.cajan_22054, C.cajan_30839, C.cajan_34273, C.cajan_04986, C.cajan_45066, C.cajan_21839, C.cajan_13335, C.cajan_23322, C.cajan_05970, C.cajan_24691, C.cajan_29906, C.cajan_03393, C.cajan_05694, C.cajan_46961, C.cajan_45268, C.cajan_22017, C.cajan_26593, C.cajan_22232, C.cajan_32180, C.cajan_24521, C.cajan_24379,
C.cajan_44499, C.cajan_28215, C.cajan_38723, C.cajan_45270, C.cajan_44089, C.cajan_13378, C.cajan_34993, C.cajan_45558, C.cajan_36178, C.cajan_13653, C.cajan_00467, C.cajan_06419, C.cajan_22829, C.cajan_30766, C.cajan_17941, C.cajan_13186, C.cajan_34506, C.cajan_34668, C.cajan_44154, C.cajan_37513, C.cajan_12378, C.cajan_36145, C.cajan_40159, C.cajan_19595, C.cajan_19730,
C.cajan_14904, C.cajan_22067, C.cajan_05885, C.cajan_15699, C.cajan_43237, C.cajan_29412, C.cajan_14780, C.cajan_07630, C.cajan_32967, C.cajan_45639, C.cajan_07405, C.cajan_02178, C.cajan_41411, C.cajan_11652, C.cajan_44460, C.cajan_19053, C.cajan_18737, C.cajan_34515, C.cajan_27221, C.cajan_40030, C.cajan_43306, C.cajan_45771, C.cajan_08590, C.cajan_07872, C.cajan_29013,
C.cajan_41779, C.cajan_21321, C.cajan_29450, C.cajan_23165, C.cajan_31944, C.cajan_17593, C.cajan_09657, C.cajan_36932, C.cajan_44472, C.cajan_12260, C.cajan_22314, C.cajan_42211, C.cajan_16449, C.cajan_37684, C.cajan_29629, C.cajan_32622, C.cajan_20735, C.cajan_21868, C.cajan_33601, C.cajan_29832, C.cajan_34161, C.cajan_29030, C.cajan_24812, C.cajan_11272, C.cajan_00984,
C.cajan_08816, C.cajan_07725, C.cajan_16566, C.cajan_17687, C.cajan_24807, C.cajan_46615, C.cajan_18786, C.cajan_23719, C.cajan_05838, C.cajan_24945, C.cajan_47523, C.cajan_45055, C.cajan_28884, C.cajan_14951, C.cajan_23051, C.cajan_05090, C.cajan_16025, C.cajan_12268, C.cajan_19771, C.cajan_11856, C.cajan_38191, C.cajan_01237, C.cajan_41775, C.cajan_17790, C.cajan_26250,
C.cajan_28336, C.cajan_04577, C.cajan_28397, C.cajan_00359, C.cajan_02012, C.cajan_41455, C.cajan_04066, C.cajan_20360, C.cajan_47713, C.cajan_43207, C.cajan_36430, C.cajan_35235, C.cajan_14174, C.cajan_46247, C.cajan_16568, C.cajan_11313, C.cajan_10269, C.cajan_21469, C.cajan_30215, C.cajan_23160, C.cajan_14903, C.cajan_12281, C.cajan_26285, C.cajan_09908, C.cajan_36227,
C.cajan_17826, C.cajan_26324, C.cajan_23833, C.cajan_05127, C.cajan_28276, C.cajan_47082, C.cajan_28221, C.cajan_33674, C.cajan_13008, C.cajan_06015, C.cajan_47591, C.cajan_42126, C.cajan_10718, C.cajan_46022, C.cajan_10708, C.cajan_44644, C.cajan_28627, C.cajan_34869, C.cajan_41241, C.cajan_34340, C.cajan_29346, C.cajan_12707, C.cajan_38024, C.cajan_37207, C.cajan_43333,
C.cajan_02398, C.cajan_28964, C.cajan_41523, C.cajan_26927, C.cajan_00556, C.cajan_00916, C.cajan_09785, C.cajan_30060, C.cajan_19426, C.cajan_05658, C.cajan_40613, C.cajan_23370, C.cajan_13499, C.cajan_30556, C.cajan_41098, C.cajan_00277, C.cajan_41486, C.cajan_45346, C.cajan_22481, C.cajan_23588, C.cajan_07830, C.cajan_28942, C.cajan_27530, C.cajan_41237, C.cajan_13419,
C.cajan_24119, C.cajan_27234, C.cajan_39855, C.cajan_42692, C.cajan_03145, C.cajan_29973, C.cajan_08721, C.cajan_15885, C.cajan_11225, C.cajan_27635, C.cajan_00007, C.cajan_42834, C.cajan_44506, C.cajan_10962, C.cajan_23223, C.cajan_13330, C.cajan_36258, C.cajan_36172, C.cajan_35508, C.cajan_32733, C.cajan_03883, C.cajan_22442, C.cajan_44346, C.cajan_47429, C.cajan_09189,
C.cajan_41120, C.cajan_30520, C.cajan_30286, C.cajan_48218, C.cajan_31973, C.cajan_24235, C.cajan_29802, C.cajan_36517, C.cajan_42449, C.cajan_26699, C.cajan_28194, C.cajan_13457, C.cajan_08344, C.cajan_32916, C.cajan_30252, C.cajan_27802, C.cajan_11165, C.cajan_45560, C.cajan_36033, C.cajan_25543, C.cajan_01535, C.cajan_24540, C.cajan_45985, C.cajan_08124, C.cajan_36782,
C.cajan_00035, C.cajan_19393, C.cajan_00887, C.cajan_32906, C.cajan_00137
